Cell wall organisation > cutin and suberin > cuticular lipid formation > very-long-chain fatty acyl omega-hydroxylase (CYP86B)
Calamus simplicifolius, MapMan bin assignment (PLAZA 5.0)

Identifier: 21.9.1.3
Parent bin: Cell wall organisation > cutin and suberin > cuticular lipid formation

Genes assigned to this bin (2):
- CALSI_Maker00043408
- CALSI_Maker00044681
